Tuberous sclerosis complex

Organism: Rattus norvegicus

Subunits
Tuberin (Tsc2, UniProt P49816). In complex with TSC1, this tumor suppressor inhibits the nutrient-mediated or growth factor-stimulated phosphorylation of S6K1 and EIF4EBP1 by negatively regulating mTORC1 signaling (By similarity). Acts as a GTPase-activating protein (GAP) for the small GTPase RHEB, a direct activator of the protein kinase activity of mTORC1 (By similarity). May also play a role in microtubule-mediated protein transport (PubMed:16707451). Also stimulates the intrinsic GTPase activity of the Ras-related proteins RAP1A and RAB5 (PubMed:9045618).
Hamartin (Tsc1, UniProt Q9Z136). In complex with TSC2, inhibits the nutrient-mediated or growth factor-stimulated phosphorylation of S6K1 and EIF4EBP1 by negatively regulating mTORC1 signaling (By similarity). Implicated as a tumor suppressor. Involved in microtubule-mediated protein transport, but this seems to be due to unregulated mTOR signaling (PubMed:16707451). Acts as a co-chaperone for HSP90AA1 facilitating HSP90AA1 chaperoning of protein clients such as kinases, TSC2 and glucocorticoid receptor NR3C1 (By similarity). Increases ATP binding to HSP90AA1 and inhibits HSP90AA1 ATPase activity (By similarity). Competes with the activating co-chaperone AHSA1 for binding to HSP90AA1, thereby providing a reciprocal regulatory mechanism for chaperoning of client proteins (By similarity). Recruits TSC2 to HSP90AA1 and stabilizes TSC2 by preventing the interaction between TSC2 and ubiquitin ligase HERC1 (By similarity).